Pathway: Endocytosis - Kwoniella bestiolae
KEGG pathway kbi04144
Organism: Kwoniella bestiolae (Eukaryotes > Fungi > Basidiomycetes > Tremellomycetes)
Projected from a reference pathway through KEGG orthologs, so not all of it need apply to this organism.
Class: Cellular Processes > Transport and catabolism

Interactions and regulation (reference wiring, genes placed by orthology):
* I302_105302 binds I302_100184.
* I302_101261 binds I302_106374.
* I302_103298 binds I302_106374 and I302_101828.
* I302_107696 binds I302_101503.

Genes:
* I302_103378 (30206478): (RefSeq) uncharacterized protein [K00889; EC 2.7.1.68]
* I302_106421 (30210720): (RefSeq) uncharacterized protein [K01115; EC 3.1.4.4]
* I302_108777 (30212313): (RefSeq) uncharacterized protein [K01115; EC 3.1.4.4]
* I302_104359 (30207466): heat shock 70kDa protein 1/6/8 [K03283]
* I302_106022 (30209545): heat shock 70kDa protein 1/6/8 [K03283]
* I302_103987 (30207091): cell division control protein 42 [K04393]
* I302_107589 (30211070): Ras homolog gene family, member A [K04513]
* I302_100047 (30207818): clathrin heavy chain [K04646]
* I302_101503 (30204586): signal transducing adaptor molecule [K04705]
* I302_105993 (30209516): actin related protein 2/3 complex, subunit 5 [K05754]
* I302_107964 (30212071): actin related protein 2/3 complex, subunit 4 [K05755]
* I302_100234 (30208007): actin related protein 2/3 complex, subunit 3 [K05756]
* I302_101500 (30204582): actin related protein 2/3 complex, subunit 1A/1B [K05757]
* I302_107784 (30210877): actin related protein 2/3 complex, subunit 2 [K05758]
* I302_103818 (30206922): (RefSeq) uncharacterized protein [K07897; EC 3.6.5.2]
* I302_104123 (30207230): Ras-related protein Rab-8A [K07901]
* I302_109060 (30212603): Ras-related protein Rab-11A [K07904]
* I302_107600 (30211060): ADP-ribosylation factor 1/2 [K07937]
* I302_108403 (30211622): ADP-ribosylation factor 6 [K07941]
* I302_104902 (30213426): F-actin-capping protein subunit alpha [K10364]
* I302_104922 (30213406): F-actin-capping protein subunit beta [K10365]
* I302_105436 (30213116): (RefSeq) uncharacterized protein [K10396; EC 5.6.1.3]
* I302_104045 (30207149): (RefSeq) uncharacterized protein [K10591; EC 2.3.2.26]
* I302_106673 (30210464): endophilin-A [K11247]
* I302_107453 (30211205): AP-2 complex subunit alpha [K11824]
* I302_104926 (30213402): AP-2 complex subunit beta-1 [K11825]
* I302_105229 (30212915): AP-2 complex subunit mu-1 [K11826]
* I302_101326 (30204408): AP-2 complex subunit sigma-1 [K11827]
* I302_103000 (30206095): (RefSeq) uncharacterized protein [K11839; EC 3.4.19.12]
* I302_107696 (30210964): hepatocyte growth factor-regulated tyrosine kinase substrate [K12182]
* I302_104380 (30207487): ESCRT-I complex subunit TSG101 [K12183]
* I302_102864 (30205958): ESCRT-I complex subunit VPS28 [K12184]
* I302_108808 (30212345): ESCRT-I complex subunit VPS37 [K12185]
* I302_101239 (30209010): ESCRT-II complex subunit VPS22 [K12188]
* I302_100197 (30207970): ESCRT-II complex subunit VPS25 [K12189]
* I302_105872 (30209395): ESCRT-II complex subunit VPS36 [K12190]
* I302_101828 (30204905): charged multivesicular body protein 2A [K12191]
* I302_103333 (30206434): charged multivesicular body protein 3 [K12193]
* I302_106851 (30210283): charged multivesicular body protein 6 [K12195]
* I302_106374 (30209896): vacuolar protein-sorting-associated protein 4 [K12196]
* I302_103298 (30206397): charged multivesicular body protein 1 [K12197]
* I302_101261 (30209034): charged multivesicular body protein 5 [K12198]
* I302_107297 (30211365): programmed cell death 6-interacting protein [K12200]
* I302_107629 (30211031): epsin [K12471]
* I302_108528 (30211498): epsin [K12471]
* I302_103791 (30206894): epidermal growth factor receptor substrate 15 [K12472]
* I302_105302 (30212989): vacuolar protein sorting-associated protein 45 [K12479]
* I302_100184 (30207958): rabenosyn-5 [K12481]
* I302_103065 (30206162): stromal membrane-associated protein [K12486]
* I302_107814 (30210845): stromal membrane-associated protein [K12486]
* I302_108880 (30212416): ADP-ribosylation factor GTPase-activating protein 1 [K12492]
* I302_103428 (30206527): ADP-ribosylation factor GTPase-activating protein 2/3 [K12493]
* I302_100842 (30208614): PH and SEC7 domain-containing protein [K12494]
* I302_106054 (30209578): amphiphysin [K12562]
* I302_100042 (30207813): charged multivesicular body protein 7 [K15053]
* I302_108112 (30211922): actin-related protein 2 [K17260]
* I302_101244 (30209015): sorting nexin-3/12 [K17918]
* I302_102125 (30205213): sorting nexin-4 [K17919]
* I302_106532 (30210608): brefeldin A-inhibited guanine nucleotide-exchange protein [K18442]
* I302_104249 (30207356): Golgi-specific brefeldin A-resistance guanine nucleotide exchange factor 1 [K18443]
* I302_100727 (30208501): vacuolar protein sorting-associated protein 26A/B [K18466]
* I302_105943 (30209466): vacuolar protein sorting-associated protein 29 [K18467]
* I302_104394 (30207499): vacuolar protein sorting-associated protein 35 [K18468]
* I302_108553 (30211473): actin-related protein 3 [K18584]
* I302_106037 (30209560): spartin [K19366]
* I302_108641 (30212177): vacuolar protein sorting-associated protein IST1 [K19476]
* I302_100245 (30208018): neural Wiskott-Aldrich syndrome protein [K23612]
* I302_107821 (30210838): neural Wiskott-Aldrich syndrome protein [K23612]
* I302_105134 (30212821): neural Wiskott-Aldrich syndrome protein [K23612]
